Organism: Zoogloea oleivorans. Proteins placed by automatic annotation (unreviewed entries).

Sub-pathway: GMP from XMP (L-Gln route)
Step 1 of 1: GMP synthase (glutamine-hydrolyzing) (EC 6.3.5.2). Genes: guaA (ETQ85_19295, A0A6C2CK45)
  XMP + L-glutamine + ATP + H2O = GMP + L-glutamate + AMP + diphosphate + 2 H(+) [RHEA:11680]

Pathway: GMP biosynthesis (purine metabolism) in Zoogloea oleivorans.
